# D-Amino acid metabolism - Trichoderma asperellum
KEGG pathway tasp00470
Organism: Trichoderma asperellum (Eukaryotes > Fungi > Ascomycetes > Sordariomycetes)
Derived from the reference map by orthology, which does not show that the pathway is active here.
Class: Metabolism > Metabolism of other amino acids

Reactions:
cis-4-Hydroxy-D-proline => 1-Pyrroline-4-hydroxy-2-carboxylate. cis-4-Hydroxy-D-proline + Oxygen <=> 1-Pyrroline-4-hydroxy-2-carboxylate + Hydrogen peroxide (R04221, EC 1.4.3.3). Catalysed by D-amino-acid oxidase: TrAFT101_008000 (36616723), TrAFT101_006285 (36618986), TrAFT101_011424 (36619380).
D-Arginine => D-Ornithine. D-Arginine + H2O <=> D-Ornithine + Urea (R02458, EC 3.5.3.10). Catalysed by guanidinobutyrase / D-arginase: TrAFT101_000159 (36610446), TrAFT101_011008 (36611090), TrAFT101_005380 (36619387), TrAFT101_010389 (36619427).
D-Ornithine => 5-Amino-2-oxopentanoic acid. D-Ornithine + H2O + Oxygen <=> 5-Amino-2-oxopentanoic acid + Ammonia + Hydrogen peroxide (R02457, EC 1.4.3.3). Catalysed by D-amino-acid oxidase: TrAFT101_008000, TrAFT101_006285, TrAFT101_011424.
D-Arginine => 5-Guanidino-2-oxopentanoate. D-Arginine + H2O + Oxygen <=> 5-Guanidino-2-oxopentanoate + Ammonia + Hydrogen peroxide (R02923, EC 1.4.3.3). Catalysed by D-amino-acid oxidase: TrAFT101_008000, TrAFT101_006285, TrAFT101_011424.
D-Proline => 1-Pyrroline-2-carboxylate. D-Proline + Oxygen <=> 1-Pyrroline-2-carboxylate + Hydrogen peroxide (R02894, EC 1.4.3.3). Catalysed by D-amino-acid oxidase: TrAFT101_008000, TrAFT101_006285, TrAFT101_011424.
